Organism: Eleutherodactylus coqui. Proteins placed by automatic annotation (unreviewed entries).

Sub-pathway: L-cysteine from L-homocysteine and L-serine
Step 1 of 2: cystathionine beta-synthase (EC 4.2.1.22). Genes: GDO78_015303 (A0A8J6ENW6)
  L-homocysteine + L-serine = L,L-cystathionine + H2O [RHEA:10112]

Not placed at a step:
Other members. Genes: GDO78_015222 (A0A8J6JXD3)

Pathway: L-cysteine biosynthesis (amino-acid biosynthesis) in Eleutherodactylus coqui.
